Pathway: Hormone signaling - Calliphora vicina (urban bluebottle blowfly)
KEGG pathway cvj04081
Organism: Calliphora vicina (urban bluebottle blowfly) (Eukaryotes > Animals > Insects > Diptera)
Derived from the reference map by orthology, which does not show that the pathway is active here.
Only part of this genome's gene assignments is listed here.
Class: Environmental Information Processing > Signaling molecules and interaction

## Interactions and regulation (reference wiring, genes placed by orthology)
  Key: -> activation, -| inhibition, => induced expression, =| repressed expression, --- binding, -+- dissociation, ..> indirect effect, -/- lost interaction, ... state change.
  Gbeta13F/Gbeta5/Ggamma30A -> Plc21C/norpA
  3',5'-Cyclic GMP -> for/Pkg21D/135952228 [PRKG1]
  Dh44-R1/Dh44-R2 -> Gbeta13F/Gbeta5/Ggamma30A; Galphai group (Galphai, Galphao, Gbeta13F, Gbeta5, Ggamma30A); Galphas group (Galphas, Gbeta13F, Gbeta5, Ggamma30A)
  Galphas group -> rut group (rut, Adcy2, Ac3, Adcy8, Ac13E)
  rut group -> 3',5'-Cyclic AMP
  3',5'-Cyclic AMP -> Pka-C1/135957470 [PKA]
  Galphai group -| rut group
  Dopamine -> Dop1R1; Dop2R; the complex of Dop1R1 + Dop2R
  Dop2R -> Galphai group
  Dop1R1 -> Galphas group
  Dop1R1 -> Gbeta13F/Gbeta5/Ggamma30A
  Dop1R1 --- Dop2R
  Galphai group -> Nos
  135957463 [IGF1] -> InR
  Lgr1 -> Galphas group; Gbeta13F/Gbeta5/Ggamma30A
  hop -> Stat92E
  3',5'-Cyclic AMP -> Epac
  135956699 [CCKAR] -> Gbeta13F/Gbeta5/Ggamma30A; cta group (cta, Gbeta13F, Gbeta5, Ggamma30A)
  cta group -> Rho1
  Mad -> Med
  Src64B -> Pi3K92E/Pi3K21B

## Genes
  Pi3K92E (135963501): phosphatidylinositol-4,5-bisphosphate 3-kinase catalytic subunit alpha/beta/delta [K00922; EC 2.7.1.153]
  Pi3K21B (135952324): phosphoinositide-3-kinase regulatory subunit alpha/beta/delta [K02649]
  Dop1R1 (135949949): dopamine receptor D1 [K04144]
  Dop2R (135958526): dopamine receptor D2 [K04145]
  135956699: cholecystokinin A receptor [K04194]
  Lgr1 (135957685): thyrotropin receptor [K04249]
  Pka-C1 (135952338): protein kinase A [K04345; EC 2.7.11.11]
  135957470: protein kinase A [K04345; EC 2.7.11.11]
  cta (135951535): guanine nucleotide-binding protein subunit alpha-12 [K04346]
  Epac (135960545): Rap guanine nucleotide exchange factor 4 [K04351]
  hop (135957011): Janus kinase 2 [K04447; EC 2.7.10.2]
  Med (135961386): mothers against decapentaplegic homolog 4 [K04501]
  Rho1 (135962471): Ras homolog gene family, member A [K04513]
  Galphao (135962268): guanine nucleotide-binding protein G(o) subunit alpha [K04534]
  Gbeta13F (135956871): guanine nucleotide-binding protein G(I)/G(S)/G(T) subunit beta-1 [K04536]
  Gbeta5 (135956223): guanine nucleotide-binding protein subunit beta-5 [K04539]
  Ggamma30A (135951137): guanine nucleotide-binding protein G(I)/G(S)/G(O) subunit gamma-13 [K04547]
  Dh44-R1 (135961454): corticotropin releasing hormone receptor 1 [K04578]
  Dh44-R2 (135961844): corticotropin releasing hormone receptor 1 [K04578]
  Galphai (135953863): guanine nucleotide-binding protein G(i) subunit alpha [K04630]
  Galphas (135960627): guanine nucleotide-binding protein G(s) subunit alpha [K04632]
  sax (135960791): activin receptor type-1 isoform X1 [K04675; EC 2.7.11.30]
  Mad (135949817): mothers against decapentaplegic homolog 1 [K04676]
  InR (135949326): insulin-like growth factor 1 receptor [K05087; EC 2.7.10.1]
  135957463: insulin-like growth factor 1 [K05459]
  Src64B (135953233): tyrosine-protein kinase Src [K05704; EC 2.7.10.2]
  Plc21C (135949885): phosphatidylinositol phospholipase C, beta [K05858; EC 3.1.4.11]
  norpA (135957527): phosphatidylinositol phospholipase C, beta [K05858; EC 3.1.4.11]
  AdipoR (135948800): adiponectin receptor [K07297]
  Lkb1 (135948754): serine/threonine-protein kinase 11 [K07298; EC 2.7.11.1]
  for (135951034): cGMP-dependent protein kinase 1 [K07376; EC 2.7.11.12]
  Pkg21D (135951715): cGMP-dependent protein kinase 1 [K07376; EC 2.7.11.12]
  135952228: cGMP-dependent protein kinase 1 [K07376; EC 2.7.11.12]
  rut (135958937): adenylate cyclase 1 [K08041; EC 4.6.1.1]
  Adcy2 (135954865): adenylate cyclase 2 [K08042; EC 4.6.1.1]
  Ac3 (135952385): adenylate cyclase 3 [K08043; EC 4.6.1.1]
  Adcy8 (135954834): adenylate cyclase 8 [K08048; EC 4.6.1.1]
  Ac13E (135957836): adenylate cyclase 9 [K08049; EC 4.6.1.1]
  kar (135962788): MFS transporter, MCT family, solute carrier family 16 (monocarboxylic acid transporters), member 10 [K08187]
  Stat92E (135964130): signal transducer and activator of transcription 5B [K11224]
  Nos (135951920): nitric-oxide synthase, brain [K13240; EC 1.14.13.39]
  tkv (135950020): bone morphogenetic protein receptor type-1B [K13578; EC 2.7.11.30]
